7-cyano-7-deazaguanine biosynthesis in Salegentibacter echinorum

Class: Purine metabolism. Proteins placed by automatic annotation (unreviewed entries).

Member: 6-carboxytetrahydropterin synthase (EC 4.1.2.50). Genes: SAMN05444483_104280 (A0A1M5GRU6), SAMN05444483_10842 (A0A1M5IMN3)
  7,8-dihydroneopterin 3'-triphosphate + H2O = 6-carboxy-5,6,7,8-tetrahydropterin + triphosphate + acetaldehyde + 2 H(+) [RHEA:27966]
Member: 7-carboxy-7-deazaguanine synthase (EC 4.3.99.3). Genes: queE (SAMN05444483_104264, A0A1M5GQ94)
  6-carboxy-5,6,7,8-tetrahydropterin + H(+) = 7-carboxy-7-carbaguanine + NH4(+) [RHEA:27974]
